17q12 copy number variation syndrome (part 1 of 2)
Mus musculus pathway, WikiPathways WP5287
This pathway was inferred from Homo sapiens pathway WP5287.gpml (WP5287_r139902) with a 81.0% conversion rate.
Classified as: chromosome 17q12 duplication syndrome; disease pathway; chromosome 17q12 deletion syndrome

Overview of the 17q12 copy number variation syndrome, showing the involved genes, their pathways, and downstream events.

Steps of the pathway:
- Asic2 -> Asic2 (transcription/translation)
- Asic2 -- [Ion channel transport]
- CCL2 -> C-C motif chemokine 2 (transcription/translation)
- C-C motif chemokine 2 -- [Chemokine signaling pathway]
- Ccl7 -> Ccl7 (transcription/translation)
- Ccl7 -- [Chemokine signaling pathway]
- Ccl11 -> Ccl11 (transcription/translation)
- Ccl12 -> Ccl12 (transcription/translation)
- Ccl12 -- [Chemokine signaling pathway]
- CCL13 -> C-C motif chemokine 13 (transcription/translation)
- C-C motif chemokine 13 -- [Chemokine signaling pathway]
- Ccl8 -> Ccl8 (transcription/translation)
- Ccl8 -- [Chemokine signaling pathway]
- TMEM132E-DT -> TMEM132E-DT (transcription/translation)
- Tmem132e -> Tmem132e (transcription/translation)
- Tmem132e -- [Protein folding]
- Cct6b -> Cct6b (transcription/translation)
- Cct6b -- [Protein folding]
- Zfp830 -> Zfp830 (transcription/translation)
- Zfp830 -- [Protein folding]
- Lig3 -> Lig3 (transcription/translation)
- Lig3 -- [DNA replication]
- Rffl -> Rffl (transcription/translation)
- Rffl -- [E3 ubiquitin ligases ubiquitinate target proteins]
- Rad51d -> Rad51d (transcription/translation)
- Rad51d -- [DNA repair pathways]
- Fndc8 -> Fndc8 (transcription/translation)
- Fndc8 -- [Familial hyperlipidemia type 3]
- Nle1 -> Nle1 (transcription/translation)
- Nle1 -- [Protein folding]
- Nle1 -- [Familial hyperlipidemia type 1]
- Unc45b -> Unc45b (transcription/translation)
- Unc45b -- [Protein folding]
- Unc45b -- [Hepatitis B infection]
- Slc35g3 -> Slc35g3 (transcription/translation)
- Slc35g3 -- [Costimulation by the CD28 family]
- Slfn5 -> Slfn5 (transcription/translation)
- Slfn5 -- [Costimulation by the CD28 family]
- Protein needs [Pathway]
- SLFN11 -> Schlafen family member 11 (transcription/translation)
- Schlafen family member 11 -- [Costimulation by the CD28 family]
- Slfn2 -> Slfn2 (transcription/translation)
- Slfn2 -- [Host Interactions of HIV factors]
- Slfn9 -> Slfn9 (transcription/translation)
- Slfn9 -- [Costimulation by the CD28 family]
- Slfn14 -> Slfn14 (transcription/translation)
- Slfn14 -- [Protein folding]
- Pex12 -> Pex12 (transcription/translation)
- Pex12 -- [Protein folding]
- Ap2b1 -> Ap2b1 (transcription/translation)
- Ap2b1 -- [Degradation of beta-catenin by the destruction complex]
- Rasl10b -> Rasl10b (transcription/translation)
- Rasl10b -- [G protein signaling pathways]
- Gas2l2 -> Gas2l2 (transcription/translation)
- Gas2l2 -- [Protein folding]
- Mmp28 -> Mmp28 (transcription/translation)
- 1700020L24Rik -> 1700020L24Rik (transcription/translation)
- 1700020L24Rik -- [Protein folding]
- Taf15 -> Taf15 (transcription/translation)
- Taf15 -- [Brain-derived neurotrophic factor (BDNF) signaling pathway]
- Heatr9 -> Heatr9 (transcription/translation)
- Heatr9 -- [Protein folding]
- CCL5 -> C-C motif chemokine 5 (transcription/translation)
- C-C motif chemokine 5 -- [Chemokine signaling pathway]
- Rdm1 -> Rdm1 (transcription/translation)
- Rdm1 -- [Familial Hyperlipidemia type 1]
- Lyzl6 -> Lyzl6 (transcription/translation)
- Lyzl6 -- [Protein folding]
- CCL16 -> C-C motif chemokine 16 (transcription/translation)
- C-C motif chemokine 16 -- [Chemokine signaling pathway]
- CCL14 -> C-C motif chemokine 14 (transcription/translation)
- C-C motif chemokine 14 -- [Chemokine signaling pathway]
- Ccl3 -> Ccl3 (transcription/translation)
- Ccl3 -- [Chemokine signaling pathway]
- Ccl9 -> Ccl9 (transcription/translation)
- Ccl9 -- [Chemokine signaling pathway]
- Ccl4 -> Ccl4 (transcription/translation)
- Ccl4 -- [Chemokine signaling pathway]
- TBC1D3B -> TBC1 domain family member 3B (transcription/translation)
- TBC1 domain family member 3B -- [Costimulation by the CD28 family]
- TBC1D3I -> TBC1 domain family member 3I (transcription/translation)
- TBC1 domain family member 3I -- [Costimulation by the CD28 family]
- TBC1D3G -> TBC1 domain family member 3G (transcription/translation)
- TBC1 domain family member 3G -- [Costimulation by the CD28 family]
- TBC1D3H -> TBC1 domain family member 3H (transcription/translation)
- TBC1 domain family member 3H -- [Costimulation by the CD28 family]
- Znhit3 -> Znhit3 (transcription/translation)
- Znhit3 -- [Protein folding]
- Myo19 -> Myo19 (transcription/translation)
- Pigw -> Pigw (transcription/translation)
- Pigw -- [Class I peroxisomal membrane protein import]
- Ggnbp2 -> Ggnbp2 (transcription/translation)
- Ggnbp2 -- [Protein Folding]
- Dhrs11 -> Dhrs11 (transcription/translation)
- Dhrs11 -- [Costimulation by the CD28 family]
- Mrm1 -> Mrm1 (transcription/translation)
- Mrm1 -- [rRNA modification in the mitochondrion]
- Lhx1 -> Lhx1 (transcription/translation)
- Lhx1 -- [Protein folding]
- Lhx1 -- [G protein signaling pathways]
- Lhx1 -- [Peroxisomal protein import]
- Aatf -> Aatf (transcription/translation)
- Aatf -- [Protein folding]
- Acaca -> Acaca (transcription/translation)
- Acaca -- [Familial Hyperlipidemia type 1]
- Gm11437 -> Gm11437 (transcription/translation)
- Tada2a -> Transcriptional adapter 2-alpha (transcription/translation)
- Transcriptional adapter 2-alpha -- [p53 transcriptional gene network]
- Dusp14 -> Dusp14 (transcription/translation)
- Dusp14 -- [G protein signaling pathways]
- Synrg -> Synrg (transcription/translation)
- Synrg -- [Gamma-glutamyl cycle for the biosynthesis and degradation of glutathione, including diseases]
- Ddx52 -> Ddx52 (transcription/translation)
- Ddx52 -- [RNA Polymerase II Transcription]
- Hnf1b -> Hnf1b (transcription/translation)
- Hnf1b -- [Nuclear receptors]
- Hnf1b -- [Hepatocyte growth factor receptor signaling]
- Hnf1b -- [Brain-derived neurotrophic factor (BDNF) signaling pathway]
- TBC1D3K -> TBC1 domain family member 3K (transcription/translation)
- TBC1 domain family member 3K -- [Costimulation by the CD28 family]
- TBC1D3L -> TBC1 domain family member 3L (transcription/translation)
- TBC1 domain family member 3L -- [Costimulation by the CD28 family]
- TBC1D3C -> TBC1 domain family member 3C (transcription/translation)
- TBC1 domain family member 3C -- [Costimulation by the CD28 family]
- TBC1D3 -> TBC1 domain family member 3 (transcription/translation)
- TBC1 domain family member 3 -- [Costimulation by the CD28 family]
- Mrpl45 -> 39S ribosomal protein L45, mitochondrial (transcription/translation)
- 39S ribosomal protein L45, mitochondrial -- [Mitochondrial protein import]
- Gpr179 -> Probable G-protein coupled receptor 179 (transcription/translation)
- Probable G-protein coupled receptor 179 -- [G-protein beta gamma signaling]
- Socs7 -> Socs7 (transcription/translation)
- Socs7 -- [Prolactin receptor signaling]
- Arhgap23 -> Arhgap23 (transcription/translation)
- Arhgap23 -- [Protein folding]
- Srcin1 -> Srcin1 (transcription/translation)
- Srcin1 -- [EGFR tyrosine kinase inhibitor resistance]
- Epop -> Epop (transcription/translation)
- Epop -- [Interactome of polycomb repressive complex 2 (PRC2)]
- Mllt6 -> Mllt6 (transcription/translation)
- Mllt6 -- [Protein folding]
- TEC -> Tec (transcription/translation)
- Tec -- [RAF/MAP kinase cascade]
- Cisd3 -> Cisd3 (transcription/translation)
- Cisd3 -- [Mitochondrial iron-sulfur cluster biogenesis]
- Pcgf2 -> Pcgf2 (transcription/translation)
- Pcgf2 -- [Protein folding]
- Cwc25 -> Cwc25 (transcription/translation)
- Cwc25 -- [Brain-derived neurotrophic factor (BDNF) signaling pathway]
- 1700001P01Rik (Spmap1) -> 1700001P01Rik (Spmap1) (transcription/translation)
- 1700001P01Rik (Spmap1) -- [Protein folding]
- Rpl23 -> Rpl23 (transcription/translation)
- Rpl23 -- [Protein folding]
- Pip4k2b -> Pip4k2b (transcription/translation)
- Med1 -> Med1 (transcription/translation)
- Med1 -- [RNA Polymerase II Transcription]
- Lasp1 -> Lasp1 (transcription/translation)
- Lasp1 -- [Familial Hyperlipidemia type 1]
- Fbxo47 -> Fbxo47 (transcription/translation)
- Fbxo47 -- [Protein Folding]
- Plxdc1 -> Plxdc1 (transcription/translation)
- Plxdc1 -- [Familial Hyperlipidemia type 1]
- Arl5c -> Arl5c (transcription/translation)
- Arl5c -- [Protein Folding]
- Cacnb1 -> Cacnb1 (transcription/translation)
- Cacnb1 -- [Presynaptic depolarization and calcium channel opening]
- Stac2 -> Stac2 (transcription/translation)
- Stac2 -- [Protein Folding]
- Fbxl20 -> Fbxl20 (transcription/translation)
- Fbxl20 -- [Protein Folding]
- Cdk12 -> Cdk12 (transcription/translation)
- Cdk12 -- [RAF/MAP kinase cascade]
- Neurod2 -> Neurod2 (transcription/translation)
- Neurod2 -- [NRF2 pathway]
- Ppp1r1b -> Ppp1r1b (transcription/translation)
- Ppp1r1b -- [Protein Folding]
- Stard3 -> Stard3 (transcription/translation)
- Stard3 -- [Peroxisomal lipid metabolism]
- Tcap -> Tcap (transcription/translation)
- Tcap -- [Methionine metabolism leading to sulfur amino acids and related disorders]
- Pnmt -> Pnmt (transcription/translation)
- Pnmt -- [Methionine metabolism leading to sulfur amino acids and related disorders]
- Pgap3 -> Pgap3 (transcription/translation)
- Pgap3 -- [Brain-derived neurotrophic factor (BDNF) signaling pathway]
- Erbb2 -> Erbb2 (transcription/translation)
- Erbb2 -- [RAF/MAP kinase cascade]
- Mien1 -> Mien1 (transcription/translation)
- Mien1 -- [Familial Hyperlipidemia type 1]
- Grb7 -> Grb7 (transcription/translation)
- Grb7 -- [Factors and pathways affecting insulin-like growth factor (IGF1)-Akt signaling]
- Ikzf3 -> Ikzf3 (transcription/translation)
- Ikzf3 -- [Protein Folding]

Also drawn, without a connecting line: TLK2P1; Gene

Gene products (82): 1700020L24Rik, Mien1, Cwc25, Ccl5, Grb7, Socs7, Plxdc1, Taf15, Cisd3, Ccl4, Ccl7, Cct6b, Gm11437, Ggnbp2, Stard3, Myo19, Gas2l2, Lig3, Acaca, Tcap, Hnf1b, Cacnb1, Rffl, Pip4k2b, Znhit3, Ccl8, Zfp830, Unc45b, Nle1, Pigw, Ccl3, Ddx52, Pcgf2, Mllt6, Dhrs11, Pgap3, Ikzf3, Mmp28, Lasp1, Arl5c, Mrpl45, Gpr179, Epop, Erbb2, Arhgap23, Rasl10b, Slfn2, Slc35g3, Slfn14, Heatr9, Ccl12, Ppp1r1b, Med1, Lhx1, Ccl11, Fbxl20, Asic2, Ap2b1, Rad51d, Cdk12, Slfn5, Srcin1, Stac2, Tmem132e, Neurod2, Rpl23, Rdm1, Pnmt, Synrg, Pex12, Dusp14, Tada2a, Fndc8, Aatf, Mrm1, Ccl9, Lyzl6, Slfn9, Tec, Fbxo47, Spmap1, Ccl2

Linked pathways: Brain-derived neurotrophic factor (BDNF) signaling pathway; RNA Polymerase II Transcription; Hepatocyte growth factor receptor signaling; Methionine metabolism leading to sulfur amino acids and related disorders; Gamma-glutamyl cycle for the biosynthesis and degradation of glutathione, including diseases; Familial hyperlipidemia type 3; Hepatitis B infection; Peroxisomal lipid metabolism; Host Interactions of HIV factors; Prolactin receptor signaling; Class I peroxisomal membrane protein import; RAF/MAP kinase cascade; Pathway; Ion channel transport; NRF2 pathway; p53 transcriptional gene network; Degradation of beta-catenin by the destruction complex; Mitochondrial iron-sulfur cluster biogenesis; Protein folding; Interactome of polycomb repressive complex 2 (PRC2); Peroxisomal protein import; Factors and pathways affecting insulin-like growth factor (IGF1)-Akt signaling; rRNA modification in the mitochondrion; EGFR tyrosine kinase inhibitor resistance; Mitochondrial protein import; G-protein beta gamma signaling; Costimulation by the CD28 family; Presynaptic depolarization and calcium channel opening; DNA repair pathways; Nuclear receptors; DNA replication; G protein signaling pathways; Familial hyperlipidemia type 1; Chemokine signaling pathway; E3 ubiquitin ligases ubiquitinate target proteins; Familial Hyperlipidemia type 1; Protein Folding
Diagram labels: chr17: 33,500,001; Centromere; Deleted Genes on 17q12 Microdeletion Syndrome; chr17: 39,800,000
Notes on components:
- TEC: This gene does not contain any transcripts
- C-C motif chemokine 2: Biological process: Inflammatory response & Chemotaxis
- Asic2: Cation channel with high affinity for sodium
- [Protein folding]: Interact with molecular chaperones to attain their native conformation.
- TMEM132E-DT: Uncharacterized protein
- Asic2: Chromosomal Location 17q11.2-q12
- TLK2P1: Also known as: HUAT, LGALS9A
- [Protein Folding]: Interact with molecular chaperones to attain their native conformation.
Literature for components:
- 1700020L24Rik: PMID 20628086
- Mien1: PMID 17121940
- Cwc25: PMID 14702039
- Grb7: PMID 9125150
- [RNA Polymerase II Transcription]: PMID 9774672
- TBC1D3H: PMID 16863688
- [Hepatocyte growth factor receptor signaling]: PMID 22128289
- Socs7: PMID 9344857, 12076535
- [Methionine metabolism leading to sulfur amino acids and related disorders]: PMID 16435220
- Plxdc1: PMID 10947988
- Taf15: PMID 8954779, 9795213
- Ccl4: PMID 1972563
- Ccl7: PMID 8461011
- Cct6b: PMID 8812458
- Gm11437: PMID 14702039
- Ggnbp2: PMID 11728448
- Myo19: PMID 17877792, 19932026
- Gas2l2: PMID 12584248
- Lig3: PMID 7760816
- Acaca: PMID 9530626
- Tcap: PMID 9350988
- TBC1D3C: PMID 12359748, 16863688
- [Gamma-glutamyl cycle for the biosynthesis and degradation of glutathione, including diseases]: PMID 238530
- Hnf1b: PMID 10484768
- Cacnb1: PMID 8381767, 8395940
- Rffl: PMID 15229288
- Pip4k2b: PMID 9367159, 9038203, 14691457
- Znhit3: PMID 11916906
- Ccl8: PMID 2809212
- Mien1: PMID 12739007, 17121940, 17503775, 21628459
- Zfp830: PMID 14702039
- [Familial hyperlipidemia type 3]: PMID 31462513
- [Hepatitis B infection]: PMID 28042609
- Unc45b: PMID 12356907
- Cacnb1: PMID 1385409
- [Peroxisomal lipid metabolism]: PMID 7649182
- Ggnbp2: PMID 15145523
- [Host Interactions of HIV factors]: PMID 26046137
- Nle1: PMID 7700843
- [Prolactin receptor signaling]: PMID 16546209
- Pigw: PMID 14517336, 12714589
- Schlafen family member 11: PMID 14702039
- Ccl3: PMID 9233607, 10049593
- Ddx52: PMID 11124703
- Pcgf2: PMID 8325509
- Mllt6: PMID 8058765
- Dhrs11: PMID 12975309, 19027726
- C-C motif chemokine 13: PMID 8955214
- Pgap3: PMID 15010812, 17021251, 17314402
- Ikzf3: PMID 9155026, 10552935
- Mmp28: PMID 11121398, 11255011
- Stard3: PMID 7490069
- Lasp1: PMID 7490069, 25622104
- Mrpl45: PMID 11551941, 12706105
- Transcriptional adapter 2-alpha: PMID 8552087
- Ccl3: PMID 1972563
- Epop: PMID 24550272, 27863225, 27863226
- Ccl3: PMID 9233607
- Erbb2: PMID 3003577
- Arhgap23: PMID 10819331, 15254754
- Rasl10b: PMID 14702039
- C-C motif chemokine 2: PMID 2923622
- [Class I peroxisomal membrane protein import]: PMID 12751901
- [RAF/MAP kinase cascade]: PMID 10205168
- Slfn2: PMID 14702039
- C-C motif chemokine 16: PMID 9596672
- Slfn14: PMID 9846487, 29678925
- Cisd3: PMID 17376863, 17584744
- [Ion channel transport]: PMID 7702581
- Heatr9: PMID 14702039
- [NRF2 pathway]: PMID 21420387
- Nle1: PMID 14702039
- [p53 transcriptional gene network]: PMID 29099489
- Ppp1r1b: PMID 8120638
- Slfn2: PMID 30045019, 31026779
- Med1: PMID 9325263, 10485914
- 39S ribosomal protein L45, mitochondrial: PMID 11551941
- Lhx1: PMID 9212161
- Unc45b: PMID 24549050
- Ccl11: PMID 9169149
- Fbxl20: PMID 14702039
- Cct6b: PMID 8812458, 9013858
- Asic2: PMID 8626462
- Ap2b1: PMID 8262066
- Rad51d: PMID 9512535
- Rasl10b: PMID 17028781
- [Degradation of beta-catenin by the destruction complex]: PMID 12095675
- Ikzf3: PMID 10552935
- Cdk12: PMID 10048485, 11683387, 19884882
- Plxdc1: PMID 10947988, 11559528
- Slfn5: PMID 15489334
- Heatr9: PMID 12477932
- Taf15: PMID 8954779
- [Mitochondrial iron-sulfur cluster biogenesis]: PMID 21298097
- Srcin1: PMID 14702039
- TBC1 domain family member 3: PMID 11230166
- [Protein folding]: PMID 25675501
- Tcap: PMID 9350988, 9817758
- Myo19: PMID 14702039
- [Interactome of polycomb repressive complex 2 (PRC2)]: PMID 18794151
- [Peroxisomal protein import]: PMID 26611709
- [Factors and pathways affecting insulin-like growth factor (IGF1)-Akt signaling]: PMID 21798082
- [rRNA modification in the mitochondrion]: PMID 15110318
- C-C motif chemokine 14: PMID 8551235
- Neurod2: PMID 9119405
- Rpl23: PMID 1861993
- Neurod2: PMID 8816493
- Ccl8: PMID 2212659
- Rdm1: PMID 15611051
- Ap2b1: PMID 1969413
- Ddx52: PMID 14702039
- Pnmt: PMID 3372503
- Synrg: PMID 10477754
- Dhrs11: PMID 12975309
- Cdk12: PMID 11683387
- Ccl4: PMID 2462251
- Dusp14: PMID 11123293
- Pigw: PMID 14517336
- [EGFR tyrosine kinase inhibitor resistance]: PMID 11397666
- [Mitochondrial protein import]: PMID 20100523
- Tada2a: PMID 8552087
- CCL16: PMID 8661057
- Ccl3: PMID 1972563, 1296815
- TBC1D3B: PMID 12359748, 16863688
- [G-protein beta gamma signaling]: PMID 12507995
- Fndc8: PMID 12477932
- [Costimulation by the CD28 family]: PMID 2824653
- TBC1 domain family member 3G: PMID 14702039
- Aatf: PMID 11027528
- Mrm1: PMID 24036117
- TMEM132E-DT: PMID 14702039
- CCL13: PMID 8661057
- Fbxl20: PMID 25593308
- TBC1D3: PMID 12604796, 12359748, 16863688
- Ccl9: PMID 9548457
- Stac2: PMID 14702039
- Ccl9: PMID 8661057
- [Presynaptic depolarization and calcium channel opening]: PMID 8825650
- Socs7: PMID 9344857
- Ccl3: PMID 3086300
- Zfp830: PMID 23066043
- Lyzl6: PMID 10213461
- [DNA repair pathways]: PMID 23565119
- TBC1 domain family member 3B: PMID 14702039
- [Nuclear receptors]: PMID 16729019
- Slfn9: PMID 14702039
- Mmp28: PMID 11255011
- [DNA replication]: PMID 11257218
- Pgap3: PMID 12460457
- Slfn14: PMID 16625196
- Asic2: PMID 8921408
- Aatf: PMID 10783144
- Fndc8: PMID 14702039
- Tec: PMID 7934162
- Srcin1: PMID 11214970
- Mllt6: PMID 8058765, 21546577
- Ccl4: PMID 15843566
- Mrm1: PMID 14702039
- Acaca: PMID 7732023
- Slfn5: PMID 9846487
- Fbxo47: PMID 15723337
- Ccl4: PMID 15028295
- Med1: PMID 9444950
- [G protein signaling pathways]: PMID 3103658
- C-C motif chemokine 5: PMID 2456327
- Slfn9: PMID 9846487, 29563550
- TBC1D3G: PMID 16863688
- Lasp1: PMID 7490069
- CCL14: PMID 8661057
- Rffl: PMID 14702039
- Cwc25: PMID 19941820
- Tmem132e: PMID 29088312
- Rad51d: PMID 9570954
- [Familial hyperlipidemia type 1]: PMID 26247089
- Pip4k2b: PMID 9038203
- [Chemokine signaling pathway]: PMID 12495636
- [E3 ubiquitin ligases ubiquitinate target proteins]: PMID 24662292
- [Familial Hyperlipidemia type 1]: PMID 26247089
- [Protein Folding]: PMID 25675501
References:
- C. T. Kuan et al. (2001) EGF mutant receptor vIII as a molecular target in cancer therapy WikiPathway. PMID 11397666
- Laszlo Nagy et al. (2006) Twenty years of nuclear receptors: Conference on Nuclear Receptors: from Chromatin to Disease WikiPathways. PMID 16729019
- Barbara Simon-Kayser et al. (2005) Molecular cloning and characterization of FBXO47, a novel gene containing an F-box domain, located in the 17q12 band deleted in papillary renal cell carcinoma. . PMID 15723337
- M. Hirashima et al. (1992) Nucleotide sequence of the third cytokine LD78 gene and mapping of all three LD78 gene loci to human chromosome 17. . PMID 1296815
- Morihisa Fujita et al. (2006) PER1 is required for GPI-phospholipase A2 activity and involved in lipid remodeling of GPI-anchored proteins. . PMID 17021251
- Lipes M.A. et al. (1988) Identification, cloning, and characterization of an immune activation gene. UniProt. PMID 2462251
- F. Stanchi et al. (2001) Characterization of 16 novel human genes showing high similarity to yeast sequences. . PMID 11124703
- Sato K. et al. (1994) Molecular cloning and analysis of the human Tec protein-tyrosine kinase. UniProt. PMID 7934162
- Marc D. Basson et al. (2018) Schlafen 12 Interaction with SerpinB12 and Deubiquitylases Drives Human Enterocyte Differentiation. . PMID 30045019
- Carsten Brock et al. (2003) Roles of G beta gamma in membrane recruitment and activation of p110 gamma/p101 phosphoinositide 3-kinase gamma WikiPathways. PMID 12507995
- E. C. Koc et al. (2001) The large subunit of the mammalian mitochondrial ribosome. Analysis of the complement of ribosomal proteins present. . PMID 11551941
- C. Tomasetto et al. (1995) Identification of four novel human genes amplified and overexpressed in breast carcinoma and localized to the q11-q21.3 region of chromosome 17. . PMID 7490069
- Yamamoto T. et al. (1986) Similarity of protein encoded by the human c-erb-B-2 gene to epidermal growth factor receptor. UniProt. PMID 3003577
- A. Ishida et al. (1993) Cloning and chromosome mapping of the human Mel-18 gene which encodes a DNA-binding protein with a new 'RING-finger' motif. . PMID 8325509
- A. M. Castellino et al. (1997) A novel interaction between the juxtamembrane region of the p55 tumor necrosis factor receptor and phosphatidylinositol-4-phosphate 5-kinase . PMID 9038203
- L. Stryer et al. (1986) G proteins: a family of signal transducers WikiPathway. PMID 3103658
- R. Jason Lamontagne et al. (2016) Hepatitis B virus molecular biology and pathogenesis WikiPathway. PMID 28042609
- Sarah J. Fletcher et al. (2018) Role of the novel endoribonuclease SLFN14 and its disease-causing mutations in ribosomal degradation . PMID 29678925
- Wong MM et al. (2003) Chemokines: attractive mediators of the immune response. Pathway. PMID 12495636
- M. D. Miller et al. (1990) Sequence and chromosomal location of the I-309 gene. Relationship to genes encoding a family of inflammatory cytokines . PMID 2212659
- Greg Kabachinski et al. (2015) The nuclear pore complex--structure and function at a glance WikiPathway. PMID 26046137
- McCormick M.B. et al. (1996) NeuroD2 and neuroD3: distinct expression patterns and transcriptional activation potentials within the neuroD gene family. UniProt. PMID 8816493
- Yusuke Maeda et al. (2007) Fatty acid remodeling of GPI-anchored proteins is required for their raft association. . PMID 17314402
- K. Matuoka et al. (1997) A novel ligand for an SH3 domain of the adaptor protein Nck bears an SH2 domain and nuclear signaling motifs. . PMID 9344857
- H. Nomiyama et al. (1999) Organization of the chemokine gene cluster on human chromosome 17q11.2 containing the genes for CC chemokine MPIF-1, HCC-2, HCC-1, LEC, and RANTES. . PMID 10213461
- Jiangxia Li et al. . PMID 29088312
- Schall T.J. et al. (1988) A human T cell-specific molecule is a member of a new gene family. Uniprot. PMID 2456327
- Lin Pei et al. (2002) PRC17, a novel oncogene encoding a Rab GTPase-activating protein, is amplified in prostate cancer. . PMID 12359748
- Masuko Katoh et al. (2004) Identification and characterization of human ARHGAP23 gene in silico . PMID 15254754
- S. G. Irving et al. (1990) Two inflammatory mediator cytokine genes are closely linked and variably amplified on chromosome 17q. . PMID 1972563
- W Schmitz  1 , C Albers, R Fingerhut, E Conzelmann (1995) Purification and characterization of an alpha-methylacyl-CoA racemase from human liver WikiPathways. PMID 7649182
- Price M.G. et al. (2002) Two mammalian UNC-45 isoforms are related to distinct cytoskeletal and muscle-specific functions. UniProt. PMID 12356907